Thiamine biosynthesis in Capnocytophaga canimorsus Cc5

Genome GCF_000220625.1 (Bacteroidota); 1 of 11 orthologous groups present.

- ThiL, Thiamine monophosphate kinase (COG0611; EC 2.7.4.16): CCAN_RS11125 (WP_013998445.1, 349 aa)
Not found in this genome: ThiC (COG0422), ThiD (COG0351), ThiS (COG2104), ThiE (COG0352), ThiI (COG0301), ThiG (COG2022), ThiH (COG1060), ThiM (COG2145), ThiN (COG1564), ThiR (COG1992)
